(S)-allantoin degradation in Nocardia ninae NBRC 108245

Class: Nitrogen metabolism. Proteins placed by automatic annotation (unreviewed entries).

Sub-pathway: (S)-ureidoglycolate from allantoate (aminidohydrolase route)
Step 1 of 1: allantoicase (EC 3.5.3.4). Genes: alc (NN4_41380, A0A511MGC3), alc (NN4_80950, A0A511MU21)
  allantoate + H2O = (S)-ureidoglycolate + urea [RHEA:11016]
